Organism: Edaphobacter aggregans. Proteins placed by automatic annotation (unreviewed entries).

Sub-pathway: lipid IV(A) from (3R)-3-hydroxytetradecanoyl-[acyl-carrier-protein] and UDP-N-acetyl-alpha-D-glucosamine
Step 2 of 6: UDP-3-O-acyl-N-acetylglucosamine deacetylase (EC 3.5.1.108). Genes: lpxC (EDE15_2451, A0A428MJ10)
  a UDP-3-O-[(3R)-3-hydroxyacyl]-N-acetyl-alpha-D-glucosamine + H2O = a UDP-3-O-[(3R)-3-hydroxyacyl]-alpha-D-glucosamine + acetate [RHEA:67816]
Step 6 of 6: tetraacyldisaccharide 4'-kinase (EC 2.7.1.130). Genes: lpxK (EDE15_3600, A0A3R9NYZ5)
  a lipid A disaccharide + ATP = a lipid IVA + ADP + H(+) [RHEA:67840]

Pathway: lipid IV(A) biosynthesis (glycolipid biosynthesis) in Edaphobacter aggregans.
